# Purine metabolism - Candidatus Moanibacter tarae
KEGG pathway mtar00230
Organism: Candidatus Moanibacter tarae (Prokaryotes > Bacteria > Verrucomicrobiota > Moanibacter)
Genes are placed on KEGG's reference pathway by orthology. The organism may not use every step.
Class: Metabolism > Nucleotide metabolism

Guanine ribonucleotide biosynthesis, IMP => GDP,GTP (module M00050, complete in this genome)
Step 1: IMP => Xanthosine 5'-phosphate. IMP + NAD+ + H2O <=> Xanthosine 5'-phosphate + NADH + H+ (R01130, EC 1.1.1.205). Catalysed by IMP dehydrogenase: guaB (DF168_00167).
Step 2: Xanthosine 5'-phosphate => GMP. ATP + Xanthosine 5'-phosphate + Ammonia <=> AMP + Diphosphate + GMP (R01230, EC 6.3.5.2). Catalysed by GMP synthase (glutamine-hydrolysing): guaA (DF168_00574). Alternatively: ATP + Xanthosine 5'-phosphate + L-Glutamine + H2O <=> AMP + Diphosphate + GMP + L-Glutamate (R01231, EC 6.3.5.2). Catalysed by GMP synthase (glutamine-hydrolysing): guaA.
Step 3: GMP <=> GDP. ATP + GMP <=> ADP + GDP (R00332, EC 2.7.4.8). Catalysed by guanylate kinase: gmk (DF168_01989).
Step 4: GDP <=> GTP. ATP + GDP <=> ADP + GTP (R00330, EC 2.7.4.6). Catalysed by nucleoside-diphosphate kinase: ndk (DF168_01268).

Adenine ribonucleotide biosynthesis, IMP => ADP,ATP (module M00049, complete in this genome)
Step 1: IMP => N6-(1,2-Dicarboxyethyl)-AMP. GTP + IMP + L-Aspartate <=> GDP + Orthophosphate + N6-(1,2-Dicarboxyethyl)-AMP (R01135, EC 6.3.4.4). Catalysed by adenylosuccinate synthase: purA (DF168_00166).
Step 2: N6-(1,2-Dicarboxyethyl)-AMP => AMP. N6-(1,2-Dicarboxyethyl)-AMP <=> Fumarate + AMP (R01083, EC 4.3.2.2). Catalysed by adenylosuccinate lyase: purB (DF168_02030).
Step 3: AMP <=> ADP. ATP + AMP <=> 2 ADP (R00127, EC 2.7.4.3). Catalysed by adenylate kinase: adk (DF168_01720).
Step 4: ADP <=> ATP. ATP + NDP <=> ADP + Nucleoside triphosphate (R00331, EC 2.7.4.6). Catalysed by nucleoside-diphosphate kinase: ndk.

Deoxyribonucleotide biosynthesis, ADP/GDP/CDP/UDP => dATP/dGTP/dCTP/dUTP (module M00053, complete in this genome)
Step 1: ADP => dADP. dADP + Thioredoxin disulfide + H2O <=> Thioredoxin + ADP (R02017, EC 1.17.4.1). Catalysed by ribonucleoside-diphosphate reductase alpha chain: nrdA (DF168_00138); ribonucleoside-diphosphate reductase beta chain: nrdB (DF168_00137).
Step 2: dADP <=> dATP. ATP + dADP <=> ADP + dATP (R01137, EC 2.7.4.6). Catalysed by nucleoside-diphosphate kinase: ndk.
Step 3: New starting compound: GDP => dGDP. dGDP + Thioredoxin disulfide + H2O <=> GDP + Thioredoxin (R02019, EC 1.17.4.1). Catalysed by ribonucleoside-diphosphate reductase alpha chain: nrdA; ribonucleoside-diphosphate reductase beta chain: nrdB.
Step 4: dGDP <=> dGTP. ATP + dGDP <=> ADP + dGTP (R01857, EC 2.7.4.6). Catalysed by nucleoside-diphosphate kinase: ndk.
Step 5: New starting compound: CDP => dCDP. dCDP + Thioredoxin disulfide + H2O <=> Thioredoxin + CDP (R02024, EC 1.17.4.1). Catalysed by ribonucleoside-diphosphate reductase alpha chain: nrdA; ribonucleoside-diphosphate reductase beta chain: nrdB.
Step 6: dCDP => dCTP. ATP + dCDP <=> ADP + dCTP (R02326, EC 2.7.4.6). Catalysed by nucleoside-diphosphate kinase: ndk.
Step 7: New starting compound: UDP => dUDP. dUDP + Thioredoxin disulfide + H2O <=> Thioredoxin + UDP (R02018, EC 1.17.4.1). Catalysed by ribonucleoside-diphosphate reductase alpha chain: nrdA; ribonucleoside-diphosphate reductase beta chain: nrdB.
Step 8: dUDP => dUTP. ATP + dUDP <=> ADP + dUTP (R02331, EC 2.7.4.6). Catalysed by nucleoside-diphosphate kinase: ndk.

De novo purine biosynthesis, PRPP + glutamine => IMP (module M00048, partly present)
Step 1: 5-Phospho-alpha-D-ribose 1-diphosphate + L-Glutamine => 5-Phosphoribosylamine. 5-Phosphoribosylamine + Diphosphate + L-Glutamate <=> L-Glutamine + 5-Phospho-alpha-D-ribose 1-diphosphate + H2O (R01072, EC 2.4.2.14). Catalysed by amidophosphoribosyltransferase: purF_1 (DF168_01659).
Step 2: 5-Phosphoribosylamine => 5'-Phosphoribosylglycinamide. ATP + 5-Phosphoribosylamine + Glycine <=> ADP + Orthophosphate + 5'-Phosphoribosylglycinamide (R04144, EC 6.3.4.13). Catalysed by phosphoribosylamine---glycine ligase: purD (DF168_01660).
Step 3: 5'-Phosphoribosylglycinamide => 5'-Phosphoribosyl-N-formylglycinamide. 10-Formyltetrahydrofolate + 5'-Phosphoribosylglycinamide <=> Tetrahydrofolate + 5'-Phosphoribosyl-N-formylglycinamide (R04325, EC 2.1.2.2). Catalysed by phosphoribosylglycinamide formyltransferase 1: purN (DF168_01661).
Step 4: 5'-Phosphoribosyl-N-formylglycinamide => 2-(Formamido)-N1-(5'-phosphoribosyl)acetamidine. ATP + 5'-Phosphoribosyl-N-formylglycinamide + L-Glutamine + H2O <=> ADP + Orthophosphate + 2-(Formamido)-N1-(5'-phosphoribosyl)acetamidine + L-Glutamate (R04463, EC 6.3.5.3). Catalysed by phosphoribosylformylglycinamidine synthase subunit PurQ / glutaminase: purQ (DF168_01656); phosphoribosylformylglycinamidine synthase subunit PurL: purL (DF168_01654).
Step 5: 2-(Formamido)-N1-(5'-phosphoribosyl)acetamidine => Aminoimidazole ribotide. ATP + 2-(Formamido)-N1-(5'-phosphoribosyl)acetamidine <=> ADP + Orthophosphate + Aminoimidazole ribotide (R04208, EC 6.3.3.1). Catalysed by phosphoribosylformylglycinamidine cyclo-ligase: purM (DF168_01655).
Step 6: Aminoimidazole ribotide => 5-Carboxyamino-1-(5-phospho-D-ribosyl)imidazole. Reaction R07404. No gene is listed for this step.
Step 7: 5-Carboxyamino-1-(5-phospho-D-ribosyl)imidazole <=> 1-(5-Phospho-D-ribosyl)-5-amino-4-imidazolecarboxylate (R07405, EC 5.4.99.18). Catalysed by 5-(carboxyamino)imidazole ribonucleotide mutase: purE (DF168_01658).
Step 8: 1-(5-Phospho-D-ribosyl)-5-amino-4-imidazolecarboxylate <=> 1-(5'-Phosphoribosyl)-5-amino-4-(N-succinocarboxamide)-imidazole. ATP + 1-(5-Phospho-D-ribosyl)-5-amino-4-imidazolecarboxylate + L-Aspartate <=> ADP + Orthophosphate + 1-(5'-Phosphoribosyl)-5-amino-4-(N-succinocarboxamide)-imidazole (R04591, EC 6.3.2.6). Catalysed by phosphoribosylaminoimidazole-succinocarboxamide synthase: purC (DF168_01657).
Step 9: 1-(5'-Phosphoribosyl)-5-amino-4-(N-succinocarboxamide)-imidazole <=> 1-(5'-Phosphoribosyl)-5-amino-4-imidazolecarboxamide. 1-(5'-Phosphoribosyl)-5-amino-4-(N-succinocarboxamide)-imidazole <=> Fumarate + 1-(5'-Phosphoribosyl)-5-amino-4-imidazolecarboxamide (R04559, EC 4.3.2.2). Catalysed by adenylosuccinate lyase: purB.
Step 10: 1-(5'-Phosphoribosyl)-5-amino-4-imidazolecarboxamide => 1-(5'-Phosphoribosyl)-5-formamido-4-imidazolecarboxamide. 10-Formyltetrahydrofolate + 1-(5'-Phosphoribosyl)-5-amino-4-imidazolecarboxamide <=> Tetrahydrofolate + 1-(5'-Phosphoribosyl)-5-formamido-4-imidazolecarboxamide (R04560, EC 2.1.2.3). Catalysed by phosphoribosylaminoimidazolecarboxamide formyltransferase / IMP cyclohydrolase: purH (DF168_01514).
Step 11: 1-(5'-Phosphoribosyl)-5-formamido-4-imidazolecarboxamide <=> IMP. IMP + H2O <=> 1-(5'-Phosphoribosyl)-5-formamido-4-imidazolecarboxamide (R01127, EC 3.5.4.10). Catalysed by phosphoribosylaminoimidazolecarboxamide formyltransferase / IMP cyclohydrolase: purH.

Adenine ribonucleotide degradation, AMP => Urate (module M00958, partly present)
Step 1: AMP => IMP. Reaction R00181. No gene is listed for this step.
Step 2: IMP => Inosine. IMP + H2O <=> Inosine + Orthophosphate (R01126, EC 3.1.3.5). Catalysed by 5'/3'-nucleotidase: surE (DF168_01241).
Step 3: From the substrate of step 1: AMP => Adenosine. AMP + H2O <=> Adenosine + Orthophosphate (R00183, EC 3.1.3.5). Catalysed by 5'/3'-nucleotidase: surE.
Step 4: Adenosine => Inosine. Adenosine + H2O <=> Inosine + Ammonia (R01560, EC 3.5.4.4). Catalysed by adenosine deaminase: add2 (DF168_01097).
Step 5: Inosine <=> Hypoxanthine. Inosine + Orthophosphate <=> Hypoxanthine + alpha-D-Ribose 1-phosphate (R01863, EC 2.4.2.1). Catalysed by purine-nucleoside phosphorylase: punA (DF168_01844).
Step 6: Hypoxanthine => Xanthine. Reaction R01768 or R01769. No gene is listed for this step.
Step 7: Xanthine => Urate. Reaction R02103 or R02107. No gene is listed for this step.

Guanine ribonucleotide degradation, GMP => Urate (module M00959, partly present)
Step 1: GMP => Guanosine. GMP + H2O <=> Guanosine + Orthophosphate (R01227, EC 3.1.3.5). Catalysed by 5'/3'-nucleotidase: surE.
Step 2: Guanosine <=> Guanine. Guanosine + Orthophosphate <=> Guanine + alpha-D-Ribose 1-phosphate (R02147, EC 2.4.2.1). Catalysed by purine-nucleoside phosphorylase: punA.
Step 3: Guanine => Xanthine. Reaction R01676. No gene is listed for this step.
Step 4: Xanthine => Urate. Reaction R02103 or R02107. No gene is listed for this step.

Further reactions
  D-Ribose 5-phosphate => 5-Phospho-alpha-D-ribose 1-diphosphate. ATP + D-Ribose 5-phosphate <=> AMP + 5-Phospho-alpha-D-ribose 1-diphosphate (R01049, EC 2.7.6.1). Catalysed by ribose-phosphate pyrophosphokinase: prs (DF168_02225).
  1-(5'-Phosphoribosyl)-5-amino-4-imidazolecarboxamide <=> 5-Amino-4-imidazolecarboxyamide. 1-(5'-Phosphoribosyl)-5-amino-4-imidazolecarboxamide + Diphosphate <=> 5-Amino-4-imidazolecarboxyamide + 5-Phospho-alpha-D-ribose 1-diphosphate (R04378, EC 2.4.2.7). Catalysed by adenine phosphoribosyltransferase: apt (DF168_00286).
  Adenine => Hypoxanthine. Adenine + H2O <=> Hypoxanthine + Ammonia (R01244, EC 3.5.4.2). Catalysed by adenine deaminase: ade_1 (DF168_01101), ade_2 (DF168_01922); adenine deaminase: DF168_01719, DF168_01913.
  Hypoxanthine => IMP. IMP + Diphosphate <=> Hypoxanthine + 5-Phospho-alpha-D-ribose 1-diphosphate (R01132, EC 2.4.2.8). Catalysed by hypoxanthine phosphoribosyltransferase: hpt (DF168_00511).
  Adenine <=> Deoxyadenosine. Deoxyadenosine + Orthophosphate <=> Adenine + 2-Deoxy-D-ribose 1-phosphate (R02557, EC 2.4.2.1). Catalysed by purine-nucleoside phosphorylase: punA.
  dAMP <=> dADP. ATP + dAMP <=> ADP + dADP (R01547, EC 2.7.4.3). Catalysed by adenylate kinase: adk.
  dAMP <=> Deoxyadenosine. dAMP + H2O <=> Deoxyadenosine + Orthophosphate (R02088, EC 3.1.3.5). Catalysed by 5'/3'-nucleotidase: surE.
  Deoxyadenosine => Deoxyinosine. Deoxyadenosine + H2O <=> Deoxyinosine + Ammonia (R02556, EC 3.5.4.4). Catalysed by adenosine deaminase: add2.
  Deoxyinosine <=> Hypoxanthine. Deoxyinosine + Orthophosphate <=> Hypoxanthine + 2-Deoxy-D-ribose 1-phosphate (R02748, EC 2.4.2.1). Catalysed by purine-nucleoside phosphorylase: punA.
  AMP <=> Adenine. AMP + Diphosphate <=> Adenine + 5-Phospho-alpha-D-ribose 1-diphosphate (R00190, EC 2.4.2.7). Catalysed by adenine phosphoribosyltransferase: apt.
  Adenosine <=> Adenine. Adenosine + Orthophosphate <=> Adenine + alpha-D-Ribose 1-phosphate (R01561, EC 2.4.2.1). Catalysed by purine-nucleoside phosphorylase: punA.
  Xanthine => Xanthosine 5'-phosphate. Xanthosine 5'-phosphate + Diphosphate <=> Xanthine + 5-Phospho-alpha-D-ribose 1-diphosphate (R02142, EC 2.4.2.8). Catalysed by hypoxanthine phosphoribosyltransferase: hpt.
  Xanthosine 5'-phosphate => Xanthosine. Xanthosine 5'-phosphate + H2O <=> Xanthosine + Orthophosphate (R02719, EC 3.1.3.5). Catalysed by 5'/3'-nucleotidase: surE.
  Xanthosine <=> Xanthine. Xanthosine + Orthophosphate <=> Xanthine + alpha-D-Ribose 1-phosphate (R02297, EC 2.4.2.1). Catalysed by purine-nucleoside phosphorylase: punA.
  ADP => P1,P4-Bis(5'-adenosyl)tetraphosphate. ADP + ATP <=> Orthophosphate + P1,P4-Bis(5'-adenosyl)tetraphosphate (R00126, EC 2.7.7.53). Catalysed by ATP adenylyltransferase: DF168_00611.
  Guanine => GMP. GMP + Diphosphate <=> Guanine + 5-Phospho-alpha-D-ribose 1-diphosphate (R01229, EC 2.4.2.8). Catalysed by hypoxanthine phosphoribosyltransferase: hpt.
  dGTP => dGMP. dGTP + H2O <=> dGMP + Diphosphate (R01855, EC 3.6.1.-). Catalysed by XTP/dITP diphosphohydrolase: DF168_01735.
  dGMP <=> Deoxyguanosine. dGMP + H2O <=> Deoxyguanosine + Orthophosphate (R01968, EC 3.1.3.5). Catalysed by 5'/3'-nucleotidase: surE.
  dGMP <=> dGDP. ATP + dGMP <=> ADP + dGDP (R02090, EC 2.7.4.8). Catalysed by guanylate kinase: gmk.
  N6-Succino-2-amino-2'-deoxyadenylate => dZMP. N6-Succino-2-amino-2'-deoxyadenylate <=> dZMP + Fumarate (R12851, EC 4.3.2.2). Catalysed by adenylosuccinate lyase: purB.
  dZMP => dZDP. dZMP + ATP <=> dZDP + ADP (R12852, EC 2.7.4.8). Catalysed by guanylate kinase: gmk.
  dZDP => dZTP. dZDP + ATP <=> dZTP + ADP (R12853, EC 2.7.4.6). Catalysed by nucleoside-diphosphate kinase: ndk.
  Deoxyguanosine <=> Guanine. Deoxyguanosine + Orthophosphate <=> Guanine + 2-Deoxy-D-ribose 1-phosphate (R01969, EC 2.4.2.1). Catalysed by purine-nucleoside phosphorylase: punA.
  Guanosine 3'-diphosphate 5'-triphosphate <=> Guanosine 3',5'-bis(diphosphate). Guanosine 3'-diphosphate 5'-triphosphate + H2O <=> Guanosine 3',5'-bis(diphosphate) + Orthophosphate (R03409, EC 3.6.1.11, 3.6.1.40). Catalysed by exopolyphosphatase / guanosine-5'-triphosphate,3'-diphosphate pyrophosphatase: ppx_1 (DF168_00304), ppx_2 (DF168_01717).
  IDP <=> ITP. ATP + IDP <=> ADP + ITP (R00722, EC 2.7.4.6). Catalysed by nucleoside-diphosphate kinase: ndk.
  ITP => IMP. ITP + H2O <=> IMP + Diphosphate (R00720, EC 3.6.1.66). Catalysed by XTP/dITP diphosphohydrolase: DF168_01735.
  alpha-D-Ribose 1-phosphate <=> D-Ribose 5-phosphate (R01057, EC 5.4.2.2). Catalysed by phosphoglucomutase: pgcA (DF168_02156).
  XTP => Xanthosine 5'-phosphate. XTP + H2O <=> Xanthosine 5'-phosphate + Diphosphate (R02720, EC 3.6.1.66). Catalysed by XTP/dITP diphosphohydrolase: DF168_01735.
  dIDP <=> dITP. ATP + dIDP <=> ADP + dITP (R03530, EC 2.7.4.6). Catalysed by nucleoside-diphosphate kinase: ndk.
  dITP => 2'-Deoxyinosine 5'-phosphate. dITP + H2O <=> 2'-Deoxyinosine 5'-phosphate + Diphosphate (R03531, EC 3.6.1.66). Catalysed by XTP/dITP diphosphohydrolase: DF168_01735.
  2',3'-Cyclic AMP => 3'-AMP. 2',3'-Cyclic AMP + H2O <=> 3'-AMP (R03537, EC 3.1.4.16). Catalysed by 2',3'-cyclic-nucleotide 2'-phosphodiesterase: ymdB (DF168_01864).
  3'-AMP => Adenosine. 3'-AMP + H2O <=> Adenosine + Orthophosphate (R01562, EC 3.1.3.6). Catalysed by 5'/3'-nucleotidase: surE.
  2',3'-Cyclic GMP => Guanosine 3'-phosphate. 2',3'-Cyclic GMP + H2O <=> Guanosine 3'-phosphate (R05135, EC 3.1.4.16). Catalysed by 2',3'-cyclic-nucleotide 2'-phosphodiesterase: ymdB.
  Guanosine 3'-phosphate => Guanosine. Guanosine 3'-phosphate + H2O <=> Guanosine + Orthophosphate (R02148, EC 3.1.3.6). Catalysed by 5'/3'-nucleotidase: surE.
  Sulfate => Adenylyl sulfate. ATP + Sulfate <=> Diphosphate + Adenylyl sulfate (R00529, EC 2.7.7.4). Catalysed by bifunctional enzyme CysN/CysC: cysNC (DF168_01294); sulfate adenylyltransferase subunit 2: cysD (DF168_01293); sulfate adenylyltransferase: sat_cysC (DF168_00807).
  Adenylyl sulfate => 3'-Phosphoadenylyl sulfate. ATP + Adenylyl sulfate <=> ADP + 3'-Phosphoadenylyl sulfate (R00509, EC 2.7.1.25). Catalysed by bifunctional enzyme CysN/CysC: cysNC.
  Adenylyl sulfate => P1,P4-Bis(5'-adenosyl)tetraphosphate. Adenylyl sulfate + ATP <=> Sulfate + P1,P4-Bis(5'-adenosyl)tetraphosphate (R01618, EC 2.7.7.53). Catalysed by ATP adenylyltransferase: DF168_00611.

Modules complete in this genome
  Adenine ribonucleotide biosynthesis, IMP => ADP,ATP (M00049)
  Guanine ribonucleotide biosynthesis, IMP => GDP,GTP (M00050)
  Deoxyribonucleotide biosynthesis, ADP/GDP/CDP/UDP => dATP/dGTP/dCTP/dUTP (M00053)
  PRPP biosynthesis, ribose-5P => PRPP (M00005)
